16bestgem Pylaiella littoralis: L-ornithine biosynthesis II
Organism: Pylaiella littoralis
3 reactions and 7 genes.

1. L-Glutamate:NAD+ oxidoreductase (deaminating)
   NAD(P)+ + H2O + L-glutamate <-> NAD(P)H + 2-oxoglutarate + ammonium + H+  (cytosol)
   Genes: (P_littoralis_Contig1443_2_1 and P_littoralis_Contig204_74_2 and P_littoralis_Contig438_4_1) or (P_littoralis_Contig116_111_1)

2. Ornithine--oxo-glutarate aminotransferase
   L-ornithine + 2-oxoglutarate <-> L-glutamate + L-glutamate-5-semialdehyde  (cytosol)
   Genes: (P_littoralis_Contig32_196_2) or (P_littoralis_Contig1142_1_1)

3. ATP:L-glutamate 5-phosphotransferase
   L-glutamate + ATP -> γ-L-glutamyl 5-phosphate + ADP  (cytosol)
   Genes: P_littoralis_Contig8_100_1